Insyn1
Organism: Rattus norvegicus (translated from human by orthology)
Evidence: text mining, prediction, high-throughput screens or automatic expansion of pathway diagrams; not curated as such by hand
Identifier: B0BN13
Protein name: Inhibitory synaptic factor 1

Text-mined or predicted regulation:
1. Transcription factors without a cited paper, each regulates transcription of Insyn1: A0A8I5ZMQ8, Esr1, Fos, Hnf4a, Mitf, Tfap2c, Zfp263 [PAZAR, DoRothEA confidence D]